DTTP biosynthesis in Collybiopsis confluens

Class: Pyrimidine metabolism. Proteins placed by automatic annotation (unreviewed entries).

Member: thymidylate synthase (EC 2.1.1.45). Genes: D9757_008930 (A0A8H5M678)
  dUMP + (6R)-5,10-methylene-5,6,7,8-tetrahydrofolate = 7,8-dihydrofolate + dTMP [RHEA:12104]
